Organism: Eubacterium aggregans. Proteins placed by automatic annotation (unreviewed entries).

Member: molybdopterin molybdotransferase (EC 2.10.1.1). Genes: SAMN04515656_11157 (A0A1H4BG00), SAMN04515656_11187 (A0A1H4BHK8), SAMN04515656_11186 (A0A1H4BI17)
  adenylyl-molybdopterin + molybdate = Mo-molybdopterin + AMP + H(+) [RHEA:35047]
Member: GTP 3',8-cyclase (EC 4.1.99.22). Genes: SAMN04515656_11156 (A0A1H4BFM0)
  GTP + AH2 + S-adenosyl-L-methionine = (8S)-3',8-cyclo-7,8-dihydroguanosine 5'-triphosphate + 5'-deoxyadenosine + L-methionine + A + H(+) [RHEA:49576]
Member: cyclic pyranopterin monophosphate synthase (EC 4.6.1.17). Genes: moaC (SAMN04515656_11160, A0A1H4BG39)
  (8S)-3',8-cyclo-7,8-dihydroguanosine 5'-triphosphate = cyclic pyranopterin phosphate + diphosphate [RHEA:49580]

Pathway: molybdopterin biosynthesis (cofactor biosynthesis) in Eubacterium aggregans.
